CD34
Organism: Gallus gallus

Receptors in cell-cell communication lists:
- SELE: listed by ConnectomeDB2025; inferred from the human pair; PMID 7692600, 8977216, 29296932
- SELP: listed by ConnectomeDB2025; inferred from the human pair; PMID 29296932